Organism: Selaginella moellendorffii
Source: MapMan bin assignment (PLAZA 5.0)

Genes assigned to this bin (1):
- SMO192G0010

MapMan bin: External stimuli response > light > UV-A/blue light > phototropin-mediated photoperception > phototropin signalling factor (PKS)
Identifier: 26.1.2.2.3
Parent bin: External stimuli response > light > UV-A/blue light > phototropin-mediated photoperception
